Glycogen biosynthesis in Hoeflea phototrophica DFL-43

Class: Glycan biosynthesis. Proteins placed by automatic annotation (unreviewed entries).

Member: glucose-1-phosphate adenylyltransferase (EC 2.7.7.27). Genes: glgC (HPDFL43_15742, A9D1M9)
  alpha-D-glucose 1-phosphate + ATP + H(+) = ADP-alpha-D-glucose + diphosphate [RHEA:12120]
Member: starch synthase (EC 2.4.1.21). Genes: glgA (HPDFL43_15747, A9D1N1)
  [(1->4)-alpha-D-glucosyl](n) + ADP-alpha-D-glucose = [(1->4)-alpha-D-glucosyl](n+1) + ADP + H(+) [RHEA:18189]
Other members. Genes: glgB (HPDFL43_15737, A9D1M7)
